One subsystem of 9646 (GEMsforTrophicLevels), a genome-scale metabolic model of Ailuropoda melanoleuca: 12 reactions and 6 genes.

- H+ + myristoyl-CoA + NADPH + O2 → (9E)-tetradecenoyl-CoA + 2 H2O + NADP+ in the cytosol. Stearoyl Coenzyme A 9-Desaturase (EC 1.14.19.1), encoded by SCD5 or SCD.
- H+ + myristoyl-CoA + NADPH + O2 → (7Z)-tetradecenoyl-CoA + 2 H2O + NADP+ in the cytosol. Stearoyl Coenzyme A 9-Desaturase (EC 1.14.19.1), encoded by SCD5 or SCD.
- H+ + myristoyl-CoA + NADPH + O2 → 5-tetradecenoyl-CoA + 2 H2O + NADP+ in the cytosol. Stearoyl Coenzyme A 9-Desaturase (EC 1.14.19.1), encoded by SCD5 or SCD.
- H+ + NADPH + O2 + palmitoyl-CoA → 2 H2O + NADP+ + palmitoleoyl-CoA in the cytosol. HMR_2286 (EC 1.14.19.1), encoded by SCD5 or SCD.
- H+ + NADPH + O2 + palmitoyl-CoA → 7-hexadecenoyl-CoA + 2 H2O + NADP+ in the cytosol. Stearoyl Coenzyme A 9-Desaturase (EC 1.14.19.1), encoded by SCD5 or SCD.
- H+ + NADPH + O2 + stearoyl-CoA → (13Z)-octadecenoyl-CoA + 2 H2O + NADP+ in the cytosol. Stearoyl Coenzyme A 9-Desaturase (EC 1.14.19.1), encoded by SCD5 or SCD.
- H+ + NADPH + O2 + stearoyl-CoA → cis-vaccenoyl-CoA + 2 H2O + NADP+ in the cytosol. Stearoyl Coenzyme A 9-Desaturase (EC 1.14.19.1), encoded by SCD5 or SCD.
- H+ + NADPH + O2 + stearoyl-CoA → 2 H2O + NADP+ + oleoyl-CoA in the cytosol. HMR_2294 (EC 1.14.19.1), encoded by SCD5 or SCD or FADS6.
- H+ + NADPH + O2 + oleoyl-CoA → (6Z,9Z)-octadecadienoyl-CoA + 2 H2O + NADP+ in the cytosol. HMR 2359 (EC 1.14.19.-), encoded by FADS1 or FADS2 or FADS3.
- H+ + NADPH + O2 + stearoyl-CoA → (9E)-octadecenoyl-CoA + 2 H2O + NADP+ in the cytosol. Stearoyl Coenzyme A 9-Desaturase (EC 1.14.19.1), encoded by SCD5 or SCD.
- H+ + NADPH + O2 + stearoyl-CoA → (7Z)-octadecenoyl-CoA + 2 H2O + NADP+ in the cytosol. Stearoyl Coenzyme A 9-Desaturase (EC 1.14.19.1), encoded by SCD5 or SCD.
- (8Z,11Z)-eicosadienoyl-CoA + H+ + NADPH + O2 → (5Z,8Z,11Z)-eicosatrienoyl-CoA + 2 H2O + NADP+ in the cytosol. HMR 2365 (EC 1.14.19.-), encoded by FADS1 or FADS2 or FADS3.

Genes: SCD5, SCD, FADS6, FADS1, FADS2, FADS3

Subsystem: Fatty acid desaturation (even-chain)